Transport in Flexibacter flexilis DSM 6793
Subsystem of EMBL GEMs Flexibacter flexilis DSM 6793, a genome-scale metabolic model of Flexibacter flexilis DSM 6793. It holds 39 reactions and 28 genes.
The model file names no subsystems; reactions are grouped by the subsystem or pathway that their identifiers have in BiGG, VMH, KEGG or MetaCyc, so a group may be only a fragment of its pathway.

reaction | equation | compartment | EC | gene rule | PMID
L arabinitol transport via passive diffusion | L Arabinitol [extracellular space] ⇌ L Arabinitol [cytosol] | several | - | - | -
Adenosine transport in via proton symport | Adenosine [extracellular space] + H+ [extracellular space] → Adenosine [cytosol] + H+ [cytosol] | several | - | WP_091509160.1 | -
L aspartate reversible transport via proton symport | L-Aspartate [extracellular space] + H+ [extracellular space] ⇌ L-Aspartate [cytosol] + H+ [cytosol] | several | - | WP_091507421.1 | -
Cadminum transport out via antiport | Cadmium [cytosol] + H+ [extracellular space] + Potassium [extracellular space] → H+ [cytosol] + Potassium [cytosol] + Cadmium [extracellular space] | several | - | WP_091507169.1 | -
Cobalt (Co+2) transport via diffusion (extracellular to cytoplasm) | Co2+ [cytosol] ⇌ Co2+ [extracellular space] | several | - | WP_091508577.1 | -
Copper export via ATPase | ATP [cytosol] + Cu2+ [cytosol] + H2O [cytosol] → ADP [cytosol] + H+ [cytosol] + Phosphate [cytosol] + Cu2+ [extracellular space] | several | 3.6.3.4 | WP_091516580.1 | -
Cys Gly transport in via symport | Cys-Gly [extracellular space] + H+ [extracellular space] → Cys-Gly [cytosol] + H+ [cytosol] | several | - | - | -
Cytidine transport in via proton symport | Cytidine [extracellular space] + H+ [extracellular space] → Cytidine [cytosol] + H+ [cytosol] | several | - | WP_091509160.1 | -
Iron (II) transport via ABC system | ATP [cytosol] + H2O [cytosol] + Fe2+ [extracellular space] → ADP [cytosol] + Fe2+ [cytosol] + H+ [cytosol] + Phosphate [cytosol] | several | - | WP_091509842.1 | -
Fumarate reversible transport via symport | Fumarate [extracellular space] + H+ [extracellular space] ⇌ Fumarate [cytosol] + H+ [cytosol] | several | - | WP_091509216.1 | -
D galactose transport in via proton symport | D-Galactose [extracellular space] + H+ [extracellular space] → D-Galactose [cytosol] + H+ [cytosol] | several | - | WP_091511528.1 | -
Galactitol transport via PEP:Pyr PTS | Phosphoenolpyruvate [cytosol] + Galactitol [extracellular space] → Galactitol 1-phosphate [cytosol] + Pyruvate [cytosol] | several | - | - | -
Glucan transport via ATP transporter | ATP [cytosol] + H2O [cytosol] + Beta-1,3/1,4-glucan (Barley, n=6, Glc beta1->3,4 Glc) [extracellular space] → ADP [cytosol] + H+ [cytosol] + Phosphate [cytosol] + Beta-1,3/1,4-glucan (Barley, n=6, Glc beta1->3,4 Glc) [cytosol] | several | - | - | -
Glucan transport via ATP transporter | ATP [cytosol] + H2O [cytosol] + Beta-1,3/1,4-glucan (Barley, n=4, Glc beta1->3,4 Glc) [extracellular space] → ADP [cytosol] + H+ [cytosol] + Phosphate [cytosol] + Beta-1,3/1,4-glucan (Barley, n=4, Glc beta1->3,4 Glc) [cytosol] | several | - | - | -
L glutamate transport via proton symport  reversible | L-Glutamate [extracellular space] + H+ [extracellular space] ⇌ L-Glutamate [cytosol] + H+ [cytosol] | several | - | WP_091507421.1 | -
Na+/glutamate symport | L-Glutamate [extracellular space] + Sodium [extracellular space] → L-Glutamate [cytosol] + Sodium [cytosol] | several | - | WP_091507421.1 | -
Hexadecanoate transport via proton symport | H+ [extracellular space] + Hexadecanoate (n-C16:0) [extracellular space] → H+ [cytosol] + Hexadecanoate (n-C16:0) [cytosol] | several | - | WP_091515446.1 | -
Hexadecanoate transport via proton symport | H+ [periplasm] + Hexadecanoate (n-C16:0) [periplasm] → H+ [cytosol] + Hexadecanoate (n-C16:0) [cytosol] | several | - | WP_091506091.1 or WP_091515446.1 | -
Potassium ABC transporter | ATP [cytosol] + H2O [cytosol] + Potassium [extracellular space] → ADP [cytosol] + H+ [cytosol] + Potassium [cytosol] + Phosphate [cytosol] | several | 3.6.3.12 | WP_091506656.1 and WP_091506659.1 and WP_091506662.1 | -
L-leucine transport via ABC system | ATP [cytosol] + H2O [cytosol] + L-Leucine [extracellular space] → ADP [cytosol] + H+ [cytosol] + L-Leucine [cytosol] + Phosphate [cytosol] | several | - | - | -
Laminoribiose transport via ABC-transporter | ATP [cytosol] + H2O [cytosol] + Laminaribiose [extracellular space] → ADP [cytosol] + H+ [cytosol] + Phosphate [cytosol] + Laminaribiose [cytosol] | several | - | - | -
L malate reversible transport via proton symport | H+ [extracellular space] + L-Malate [extracellular space] ⇌ H+ [cytosol] + L-Malate [cytosol] | several | - | WP_091509216.1 | -
MALTHPabc | ATP [cytosol] + H2O [cytosol] + Maltoheptaose [extracellular space] → ADP [cytosol] + H+ [cytosol] + Maltoheptaose [cytosol] + Phosphate [cytosol] | several | - | - | -
L-methionine transport via ABC system | ATP [cytosol] + H2O [cytosol] + L-Methionine [extracellular space] → ADP [cytosol] + H+ [cytosol] + L-Methionine [cytosol] + Phosphate [cytosol] | several | - | WP_091507281.1 and WP_091507284.1 and WP_091507288.1 | -
Magnesium transport in/out via permease (no H+) | Magnesium [extracellular space] → Magnesium [cytosol] | several | - | WP_091507843.1 or WP_091508577.1 | -
Manganese transport via ABC system | ATP [cytosol] + H2O [cytosol] + Mn2+ [extracellular space] → ADP [cytosol] + H+ [cytosol] + Mn2+ [cytosol] + Phosphate [cytosol] | several | 3.6.3.35 | WP_091505643.1 and WP_091510087.1 and WP_091510158.1 and WP_091511372.1 | -
Sodium proton antiporter (H:NA is 2) | Sodium [cytosol] + 2 H+ [extracellular space] → 2 H+ [cytosol] + Sodium [extracellular space] | several | - | WP_091515201.1 | -
Nickel transport via ABC system | ATP [cytosol] + H2O [cytosol] + Nickel [extracellular space] → ADP [cytosol] + H+ [cytosol] + Nickel [cytosol] + Phosphate [cytosol] | several | 3.6.3.24 | WP_091511036.1 | -
Octadecanoate transport via proton symport | H+ [extracellular space] + Octadecanoate (n-C18:0) [extracellular space] → H+ [cytosol] + Octadecanoate (n-C18:0) [cytosol] | several | - | WP_091515446.1 | -
Pdima translocase | Phthiocerol dimycocerosate A (Mtb) [cytosol] → Phthiocerol dimycocerosate A (Mtb) [extracellular space] | several | - | - | -
Phosphate transport via ABC system | ATP [cytosol] + H2O [cytosol] + Phosphate [extracellular space] → ADP [cytosol] + H+ [cytosol] + 2 Phosphate [cytosol] | several | 3.6.3.27 | WP_091511985.1 or (WP_091511985.1 and WP_091511989.1 and WP_091511992.1 and WP_091512503.1) | -
Phosphate transport in/out via three Na+ symporter | 3 Sodium [extracellular space] + Phosphate [extracellular space] → 3 Sodium [cytosol] + Phosphate [cytosol] | several | - | WP_091511757.1 | -
Spermidine transport via ABC system | ATP [cytosol] + H2O [cytosol] + Spermidine [extracellular space] → ADP [cytosol] + H+ [cytosol] + Phosphate [cytosol] + Spermidine [cytosol] | several | 3.6.3.31 | - | -
Sulfur diffusion | Sulfur [extracellular space] ⇌ Sulfur [cytosol] | several | - | none (spontaneous) | -
Thymidine transport in via proton symport | H+ [extracellular space] + Thymidine [extracellular space] → H+ [cytosol] + Thymidine [cytosol] | several | - | WP_091509160.1 | -
Tetradecanoate transport via proton symport | H+ [extracellular space] + Tetradecanoate (n-C14:0) [extracellular space] → H+ [cytosol] + Tetradecanoate (n-C14:0) [cytosol] | several | - | WP_091515446.1 | -
Xylotriose ABC transport | ATP [cytosol] + H2O [cytosol] + Xylotriose [extracellular space] → ADP [cytosol] + H+ [cytosol] + Phosphate [cytosol] + Xylotriose [cytosol] | several | - | - | -
Xylobiose ABC transport | ATP [cytosol] + H2O [cytosol] + Xylobiose [extracellular space] → ADP [cytosol] + H+ [cytosol] + Phosphate [cytosol] + Xylobiose [cytosol] | several | - | - | -
Zinc transport out via antiport | Zinc [cytosol] + H+ [extracellular space] + Potassium [extracellular space] → H+ [cytosol] + Potassium [cytosol] + Zinc [extracellular space] | several | - | WP_091507169.1 | -